Organism: Erigeron canadensis
Source: MapMan bin assignment (PLAZA 5.0)

Glycinebetaine biosynthesis (2):
ECA232G3153 ECA236G3875

MapMan bin: Secondary metabolism > betaines
Identifier: 9.3
Parent bin: Secondary metabolism
Child terms with annotated genes: Secondary metabolism > betaines > glycinebetaine biosynthesis (2)
